Glycolysis / Gluconeogenesis in Nocardia mexicana NBRC 108244
Subsystem of EMBL GEMs Nocardia mexicana NBRC 108244, a genome-scale metabolic model of Nocardia mexicana NBRC 108244. It holds 22 reactions and 46 genes.
The model file names no subsystems; reactions are grouped by the subsystem or pathway that their identifiers have in BiGG, VMH, KEGG or MetaCyc, so a group may be only a fragment of its pathway.

- Ethanol + NADP+ <=> Acetaldehyde + H+ + NADPH in the cytosol. Alcohol dehydrogenase (ethanol, NADP) (EC 1.1.1.1, 1.1.1.184, 1.1.1.2), encoded by WP_068024404.1.
- D-Glycerate 2-phosphate <=> H2O + Phosphoenolpyruvate in the cytosol. Enolase (EC 4.2.1.11), encoded by WP_068032704.1.
- ADP + H+ + Phosphoenolpyruvate => ATP + Pyruvate in the cytosol. Pyruvate kinase (EC 2.7.1.40), encoded by WP_068014611.1 or WP_068023414.1 or WP_084519427.1.
- L-Lactate + NAD+ <=> H+ + NADH + Pyruvate in the cytosol. L-lactate dehydrogenase (EC 1.1.1.27), encoded by WP_068019178.1.
- CoA + NAD+ + Pyruvate => Acetyl-CoA + CO2 + NADH in the cytosol. Pyruvate dehydrogenase (EC 2.3.1.12), encoded by (WP_068014374.1 and WP_068015826.1 and WP_084519499.1) or (WP_068021770.1 and WP_068024549.1 and WP_084519288.1).
- ATP + H2O + Pyruvate => AMP + 2 H+ + Phosphoenolpyruvate + Phosphate in the cytosol. Phosphoenolpyruvate synthase (EC 2.7.9.2), encoded by WP_068012581.1 or WP_068017094.1 or WP_068024786.1 or WP_068029417.1.
- NAD+ + Dihydrolipolprotein => H+ + NADH + Lipoylprotein in the cytosol. Glycine-cleavage complex (EC 1.8.1.4), encoded by WP_068015826.1 or (WP_068014483.1 and WP_068029886.1).
- ATP + D-Glucose => ADP + D-Glucose 6-phosphate + H+ in the cytosol. Hexokinase (D-glucose:ATP) (EC 2.7.1.2), encoded by WP_068012576.1 or WP_068024318.1 or WP_084520003.1.
- D-Glucose 6-phosphate <=> D-Fructose 6-phosphate in the cytosol. Glucose-6-phosphate isomerase (EC 5.3.1.9), encoded by WP_068015300.1.
- ATP + D-Fructose 6-phosphate => ADP + D-Fructose 1,6-bisphosphate + H+ in the cytosol. Phosphofructokinase (EC 2.7.1.11), encoded by WP_068014011.1 and WP_084519379.1.
- D-Fructose 1,6-bisphosphate <=> Dihydroxyacetone phosphate + Glyceraldehyde 3-phosphate in the cytosol. Fructose-bisphosphate aldolase (EC 4.1.2.13), encoded by WP_068024471.1 or WP_068031432.1.
- Dihydroxyacetone phosphate <=> Glyceraldehyde 3-phosphate in the cytosol. Triose-phosphate isomerase (EC 5.3.1.1), encoded by WP_068018521.1 or WP_068029074.1.
- Glyceraldehyde 3-phosphate + NAD+ + Phosphate <=> 3-Phospho-D-glyceroyl phosphate + H+ + NADH in the cytosol. Glyceraldehyde-3-phosphate dehydrogenase (EC 1.2.1.59), encoded by WP_068018528.1 or WP_068028709.1.
- 3-Phospho-D-glycerate + ATP <=> 3-Phospho-D-glyceroyl phosphate + ADP in the cytosol. Phosphoglycerate kinase (EC 2.7.2.3), encoded by WP_068018525.1 or WP_068029074.1.
- D-Fructose 1,6-bisphosphate + H2O => D-Fructose 6-phosphate + Phosphate in the cytosol. Fructose-bisphosphatase (EC 3.1.3.11), encoded by WP_068019572.1 or WP_068023326.1 or WP_068031598.1.
- GTP + Oxaloacetate => CO2 + GDP + Phosphoenolpyruvate in the cytosol. PEPCK re (EC 4.1.1.32), encoded by WP_068026124.1.
- D-Glycerate 2-phosphate <=> 3-Phospho-D-glycerate in the cytosol. Phosphoglycerate mutase (EC 5.4.2.12), encoded by WP_068019425.1 or WP_068021678.1 or WP_068022807.1 or WP_068024331.1 or WP_068027959.1 or WP_084519134.1.
- Glycogen => Branching glycogen in the cytosol. 1,4-alpha-glucan branching enzyme (glycogen -> bglycogen) (EC 2.4.1.18), encoded by WP_068030872.1.
- Branching glycogen => Glycogen in the cytosol. Glycogen debranching enzyme (bglycogen -> glycogen) (EC 2.4.1.18), encoded by WP_068018041.1.
- Glycogen + Phosphate => D-Glucose 1-phosphate in the cytosol. Glycogen phosphorylase, encoded by WP_068030872.1 or WP_068030898.1.
- ATP + D-Glucose 1-phosphate + H+ => ADPglucose + Diphosphate in the cytosol. Glucose-1-phosphate adenylyltransferase (EC 2.7.7.27), encoded by WP_068013143.1 or WP_068018257.1.
- ADPglucose => ADP + Glycogen + H+ in the cytosol. Glycogen synthase (ADPGlc) (EC 2.4.1.21), no gene assigned.

Genes: WP_068024404.1, WP_068032704.1, WP_068024471.1, WP_068031432.1, WP_068019572.1, WP_068023326.1, WP_068031598.1, WP_068018528.1, WP_068028709.1, WP_068015826.1, WP_068014483.1, WP_068029886.1, WP_068030872.1, WP_068030898.1, WP_068018041.1, WP_068013143.1, WP_068018257.1, WP_068012576.1, WP_068024318.1, WP_084520003.1, WP_068019178.1, WP_068014374.1, WP_084519499.1, WP_068021770.1, WP_068024549.1, WP_084519288.1, WP_068026124.1, WP_068014011.1, WP_084519379.1, WP_068015300.1, WP_068018525.1, WP_068029074.1, WP_068019425.1, WP_068021678.1, WP_068022807.1, WP_068024331.1, WP_068027959.1, WP_084519134.1, WP_068012581.1, WP_068017094.1, WP_068024786.1, WP_068029417.1, WP_068014611.1, WP_068023414.1, WP_084519427.1, WP_068018521.1